Pentose phosphate pathway in Leptospira fluminis

Class: Carbohydrate degradation. Proteins placed by automatic annotation (unreviewed entries).

Sub-pathway: D-glyceraldehyde 3-phosphate and beta-D-fructose 6-phosphate from D-ribose 5-phosphate and D-xylulose 5-phosphate (non-oxidative stage)
Step 2 of 3: transaldolase (EC 2.2.1.2). Genes: fsa (EHO61_14090, A0A4R9GMV5)
  D-sedoheptulose 7-phosphate + D-glyceraldehyde 3-phosphate = D-erythrose 4-phosphate + beta-D-fructose 6-phosphate [RHEA:17053]

Sub-pathway: D-ribulose 5-phosphate from D-glucose 6-phosphate (oxidative stage)
Step 2 of 3: 6-phosphogluconolactonase (EC 3.1.1.31). Genes: pgl (EHO61_12690, A0A4R9GM24)
  6-phospho-D-glucono-1,5-lactone + H2O = 6-phospho-D-gluconate + H(+) [RHEA:12556]
